# O-Antigen nucleotide sugar biosynthesis - Alteromonas marina
KEGG pathway amab00541
Organism: Alteromonas marina (Prokaryotes > Bacteria > other Gammaproteobacteria > Alteromonas)
Derived from the reference map by orthology, which does not show that the pathway is active here.
Only part of this genome's gene assignments is listed here.
Class: Metabolism > Glycan biosynthesis and metabolism

## CMP-KDO biosynthesis, ribulose-5P => CMP-KDO (module M00063, complete in this genome)
Step 1: D-Ribulose 5-phosphate <=> D-Arabinose 5-phosphate. D-Arabinose 5-phosphate <=> D-Ribulose 5-phosphate (R01530, EC 5.3.1.13). Catalysed by arabinose-5-phosphate isomerase: ACI7YQ_03575.
Step 2: D-Arabinose 5-phosphate => 3-Deoxy-D-manno-octulosonate 8-phosphate. 3-Deoxy-D-manno-octulosonate 8-phosphate + Orthophosphate <=> Phosphoenolpyruvate + D-Arabinose 5-phosphate + H2O (R03254, EC 2.5.1.55). Catalysed by 2-dehydro-3-deoxyphosphooctonate aldolase (KDO 8-P synthase): kdsA (ACI7YQ_07095).
Step 3: 3-Deoxy-D-manno-octulosonate 8-phosphate => 3-Deoxy-D-manno-octulosonate. 3-Deoxy-D-manno-octulosonate 8-phosphate + H2O <=> 3-Deoxy-D-manno-octulosonate + Orthophosphate (R03350, EC 3.1.3.45). Catalysed by 3-deoxy-D-manno-octulosonate 8-phosphate phosphatase (KDO 8-P phosphatase): kdsC (ACI7YQ_03570).
Step 4: 3-Deoxy-D-manno-octulosonate => CMP-3-deoxy-D-manno-octulosonate. CTP + 3-Deoxy-D-manno-octulosonate <=> Diphosphate + CMP-3-deoxy-D-manno-octulosonate (R03351, EC 2.7.7.38). Catalysed by 3-deoxy-manno-octulosonate cytidylyltransferase (CMP-KDO synthetase): kdsB (ACI7YQ_09175).

## dTDP-L-Rha biosynthesis, Glc-1P => dTDP-L-Rha (module M00793, complete in this genome)
Step 1: D-Glucose 1-phosphate => dTDP-glucose. dTTP + D-Glucose 1-phosphate <=> Diphosphate + dTDP-glucose (R02328, EC 2.7.7.24). Catalysed by glucose-1-phosphate thymidylyltransferase: rfbA (ACI7YQ_16705).
Step 2: dTDP-glucose => dTDP-4-oxo-6-deoxy-D-glucose. dTDP-glucose <=> dTDP-4-oxo-6-deoxy-D-glucose + H2O (R06513, EC 4.2.1.46). Catalysed by dTDP-glucose 4,6-dehydratase: rfbB (ACI7YQ_16690).
Step 3: dTDP-4-oxo-6-deoxy-D-glucose <=> dTDP-4-dehydro-beta-L-rhamnose (R06514, EC 5.1.3.13). Catalysed by dTDP-4-dehydrorhamnose 3,5-epimerase: ACI7YQ_04860, rfbC (ACI7YQ_16700).
Step 4: dTDP-4-dehydro-beta-L-rhamnose => dTDP-L-rhamnose. dTDP-L-rhamnose + NADP+ <=> dTDP-4-dehydro-beta-L-rhamnose + NADPH + H+ (R02777, EC 1.1.1.133). Catalysed by dTDP-4-dehydrorhamnose reductase: rfbD (ACI7YQ_16695).

## GDP-L-Fuc biosynthesis, GDP-Man => GDP-L-Fuc (module M01016, complete in this genome)
Step 1: GDP-mannose => GDP-4-dehydro-6-deoxy-D-mannose. GDP-mannose <=> GDP-4-dehydro-6-deoxy-D-mannose + H2O (R00888, EC 4.2.1.47). Catalysed by GDPmannose 4,6-dehydratase: gmd (ACI7YQ_16795).
Step 2: GDP-4-dehydro-6-deoxy-D-mannose => GDP-L-fucose. GDP-L-fucose + NADP+ <=> GDP-4-dehydro-6-deoxy-D-mannose + NADPH + H+ (R05692, EC 1.1.1.271). Catalysed by GDP-L-fucose synthase: ACI7YQ_16790.

## ADP-LDmanHep biosynthesis, sedoheptulose-7P => ADP-LDmanHep (module M00064, partly present)
Step 1: Sedoheptulose 7-phosphate <=> D-glycero-beta-D-manno-Heptose 7-phosphate (R05645, EC 5.3.1.28). Catalysed by D-sedoheptulose 7-phosphate isomerase: ACI7YQ_14965.
Step 2: D-glycero-beta-D-manno-Heptose 7-phosphate => D-glycero-beta-D-manno-Heptose 1,7-bisphosphate. ATP + D-glycero-beta-D-manno-Heptose 7-phosphate <=> ADP + D-glycero-beta-D-manno-Heptose 1,7-bisphosphate (R05646, EC 2.7.1.167). Catalysed by D-beta-D-heptose 7-phosphate kinase / D-beta-D-heptose 1-phosphate adenosyltransferase: hldE (ACI7YQ_13585).
Step 3: D-glycero-beta-D-manno-Heptose 1,7-bisphosphate => D-glycero-beta-D-manno-Heptose 1-phosphate. D-glycero-beta-D-manno-Heptose 1,7-bisphosphate + H2O <=> D-glycero-beta-D-manno-Heptose 1-phosphate + Orthophosphate (R05647, EC 3.1.3.82). Catalysed by D-glycero-D-manno-heptose 1,7-bisphosphate phosphatase: ACI7YQ_09430.
Step 4: D-glycero-beta-D-manno-Heptose 1-phosphate => ADP-D-glycero-beta-D-manno-heptose. ATP + D-glycero-beta-D-manno-Heptose 1-phosphate <=> Diphosphate + ADP-D-glycero-beta-D-manno-heptose (R05644, EC 2.7.7.70). Catalysed by D-beta-D-heptose 7-phosphate kinase / D-beta-D-heptose 1-phosphate adenosyltransferase: hldE.
Step 5: ADP-D-glycero-beta-D-manno-heptose => ADP-L-glycero-beta-D-manno-heptose. Reaction R05176.

## GDP-DDmanHep biosynthesis, sedoheptulose-7P => GDP-DDmanHep (module M01028, partly present)
Step 1: Sedoheptulose 7-phosphate <=> D-glycero-alpha-D-manno-Heptose 7-phosphate (R09769, EC 5.3.1.28). Catalysed by D-sedoheptulose 7-phosphate isomerase: ACI7YQ_14965.
Step 2: D-glycero-alpha-D-manno-Heptose 7-phosphate => D-glycero-alpha-D-manno-Heptose 1,7-bisphosphate. Reaction R09770.
Step 3: D-glycero-alpha-D-manno-Heptose 1,7-bisphosphate => D-glycero-alpha-D-manno-Heptose 1-phosphate. D-glycero-alpha-D-manno-Heptose 1,7-bisphosphate + H2O <=> D-glycero-alpha-D-manno-Heptose 1-phosphate + Orthophosphate (R09771, EC 3.1.3.83). Catalysed by D-glycero-D-manno-heptose 1,7-bisphosphate phosphatase: ACI7YQ_09430.
Step 4: D-glycero-alpha-D-manno-Heptose 1-phosphate => GDP-D-glycero-alpha-D-manno-heptose. Reaction R09772.

## CDP-Abe biosynthesis, Glc-1P => CDP-Abe (module M01030, partly present)
Step 1: D-Glucose 1-phosphate <=> CDP-glucose. CTP + D-Glucose 1-phosphate <=> Diphosphate + CDP-glucose (R00956, EC 2.7.7.33). Catalysed by glucose-1-phosphate cytidylyltransferase: rfbF (ACI7YQ_04850).
Step 2: CDP-glucose => CDP-4-dehydro-6-deoxy-D-glucose. CDP-glucose <=> CDP-4-dehydro-6-deoxy-D-glucose + H2O (R02426, EC 4.2.1.45). Catalysed by CDP-glucose 4,6-dehydratase: rfbG (ACI7YQ_04855).
Step 3: CDP-4-dehydro-6-deoxy-D-glucose => CDP-4-dehydro-3,6-dideoxy-D-glucose. Reaction R03391 or R03392.
Step 4: CDP-4-dehydro-3,6-dideoxy-D-glucose => CDP-abequose. Reaction R08711.

## Further reactions
  UDP-N-acetyl-alpha-D-glucosamine => UDP-2-acetamido-2,6-dideoxy-beta-L-arabino-hexos-4-ulose. UDP-N-acetyl-alpha-D-glucosamine <=> UDP-2-acetamido-2,6-dideoxy-beta-L-arabino-hexos-4-ulose + H2O (R09697, EC 4.2.1.115). Catalysed by UDP-N-acetylglucosamine 4,6-dehydratase: pseB (ACI7YQ_04925).
  UDP-glucose => UDP-glucuronate. UDP-glucose + H2O + 2 NAD+ <=> UDP-glucuronate + 2 NADH + 2 H+ (R00286, EC 1.1.1.22). Catalysed by UDPglucose 6-dehydrogenase: ACI7YQ_16680.
  Pseudaminic acid => CMP-pseudaminic acid. Pseudaminic acid + CTP <=> CMP-pseudaminic acid + Diphosphate (R09843, EC 2.7.7.81). Catalysed by pseudaminic acid cytidylyltransferase: pseF (ACI7YQ_04955).
  D-Mannose 1-phosphate <=> GDP-mannose. GTP + D-Mannose 1-phosphate <=> Diphosphate + GDP-mannose (R00885, EC 2.7.7.13). Catalysed by mannose-1-phosphate guanylyltransferase: ACI7YQ_16835.
  D-Glucose 1-phosphate <=> UDP-glucose. UTP + D-Glucose 1-phosphate <=> Diphosphate + UDP-glucose (R00289, EC 2.7.7.9). Catalysed by UTP--glucose-1-phosphate uridylyltransferase: galU (ACI7YQ_04420).
  N-Acetyl-alpha-D-glucosamine 1-phosphate => UDP-N-acetyl-alpha-D-glucosamine. UTP + N-Acetyl-alpha-D-glucosamine 1-phosphate <=> Diphosphate + UDP-N-acetyl-alpha-D-glucosamine (R00416, EC 2.7.7.23). Catalysed by bifunctional UDP-N-acetylglucosamine pyrophosphorylase / glucosamine-1-phosphate N-acetyltransferase: glmU (ACI7YQ_18420).

## Modules complete in this genome
  CMP-KDO biosynthesis, ribulose-5P => CMP-KDO (M00063)
  dTDP-L-Rha biosynthesis, Glc-1P => dTDP-L-Rha (M00793)
  GDP-L-Fuc biosynthesis, GDP-Man => GDP-L-Fuc (M01016)
